L-arginine degradation via ADI pathway in Rhodococcus spongiicola

Class: Amino-acid degradation. Proteins placed by automatic annotation (unreviewed entries).

Sub-pathway: carbamoyl phosphate from L-arginine
Step 1 of 2: arginine deiminase (EC 3.5.3.6). Genes: arcA (EF834_02400, A0A3S3CV24)
  L-arginine + H2O = L-citrulline + NH4(+) [RHEA:19597]
